Organism: Mus musculus
Source: Rat Genome Database disease ontology annotations
Evidence codes: ISO sequence orthology

Genes annotated directly (1):
- Gclc (glutamate-cysteine ligase, catalytic subunit): ISO from CTD; ISO from ClinVar PMID:25741868 | susceptibility, ISO from OMIM

Disease: congenital nonspherocytic hemolytic anemia 7
An amino acid metabolic disorder and a congenital nonspherocytic hemolytic anemia that is characterized by decreased levels of cellular glutathione and gamma-glutamylcysteine and hemolytic anemia that has material basis in homozygous or compound heterozygous mutation in the GCLC gene on chromosome 6p12.1.
Identifier: DOID:0111681
Synonyms: CNSHA7; gamma-glutamylcysteine synthetase deficiency; glutamate-cysteine ligase deficiency; hemolytic anemia due to gamma-glutamylcysteine synthetase deficiency
Parent terms: is a autosomal recessive disease; is a congenital nonspherocytic hemolytic anemia; is a amino acid metabolic disorder
